L-tryptophan biosynthesis in Sulfurospirillum barnesii SES-3

Class: Amino-acid biosynthesis. Proteins placed by automatic annotation (unreviewed entries).

Sub-pathway: L-tryptophan from chorismate
Step 2 of 5: anthranilate phosphoribosyltransferase (EC 2.4.2.18). Genes: trpD (Sulba_1239, I3XX59)
  N-(5-phospho-beta-D-ribosyl)anthranilate + diphosphate = 5-phospho-alpha-D-ribose 1-diphosphate + anthranilate [RHEA:11768]
Step 3 of 5: phosphoribosylanthranilate isomerase (EC 5.3.1.24). Genes: trpF (Sulba_1673, I3XYD7)
  N-(5-phospho-beta-D-ribosyl)anthranilate = 1-(2-carboxyphenylamino)-1-deoxy-D-ribulose 5-phosphate [RHEA:21540]
Step 4 of 5: indole-3-glycerol-phosphate synthase (EC 4.1.1.48). Genes: trpC (Sulba_1294, I3XXB2)
  1-(2-carboxyphenylamino)-1-deoxy-D-ribulose 5-phosphate + H(+) = (1S,2R)-1-C-(indol-3-yl)glycerol 3-phosphate + CO2 + H2O [RHEA:23476]
Step 5 of 5: tryptophan synthase (EC 4.2.1.20). Genes: trpA (Sulba_0448, I3XUZ2), trpB (Sulba_0890, I3XW67), trpB (Sulba_1763, I3XYM1)
  (1S,2R)-1-C-(indol-3-yl)glycerol 3-phosphate + L-serine = D-glyceraldehyde 3-phosphate + L-tryptophan + H2O [RHEA:10532]
